One subsystem of Roseitalea-porphyridii (paromita98/RECONSTRUCTION-OF-GENOME-SCALE-METABOLIC-MODEL), a genome-scale metabolic model of Roseitalea porphyridii: 3 reactions and 3 genes.

reaction | equation | compartment | EC | gene rule | PMID
L-histidine ammonia-lyase (urocanate-forming) | L-Histidine -> NH3 + Urocanate | cytosol | 4.3.1.3 | NZ_CP036532_1_17916_19439 | -
4,5-Dihydro-4-oxo-5-imidazolepropanoate hydro-lyase | H2O + Urocanate -> H+ + 4-Imidazolone-5-propanoate | cytosol | 4.2.1.49 | NZ_CP036532_1_19480_21144 | -
4-imidazolone-5-propanoate amidohydrolase | H2O + H+ + 4-Imidazolone-5-propanoate -> N-Formimino-L-glutamate | cytosol | 3.5.2.7 | NZ_CP036532_1_16712_17911 | -

Genes: NZ_CP036532_1_17916_19439, NZ_CP036532_1_16712_17911, NZ_CP036532_1_19480_21144

Subsystem: L-histidine degradation I